Protoporphyrin-IX biosynthesis in Mycobacterium intermedium

Class: Porphyrin-containing compound metabolism. Proteins placed by automatic annotation (unreviewed entries).

Sub-pathway: 5-aminolevulinate from L-glutamyl-tRNA(Glu)
Step 1 of 2: glutamyl-tRNA reductase (EC 1.2.1.70). Genes: hemA (BST27_19635, A0A1E3S6U0)
  (S)-4-amino-5-oxopentanoate + tRNA(Glu) + NADP(+) = L-glutamyl-tRNA(Glu) + NADPH + H(+) [RHEA:12344]
Step 2 of 2: glutamate-1-semialdehyde 2,1-aminomutase (EC 5.4.3.8). Genes: hemL (BST27_19720, A0A1E3S830)
  (S)-4-amino-5-oxopentanoate = 5-aminolevulinate [RHEA:14265]

Sub-pathway: coproporphyrinogen-III from 5-aminolevulinate
Step 1 of 4: porphobilinogen synthase (EC 4.2.1.24). Genes: BST27_19650 (A0A1T3W5P1)
  2 5-aminolevulinate = porphobilinogen + 2 H2O + H(+) [RHEA:24064]
Step 4 of 4: uroporphyrinogen decarboxylase (EC 4.1.1.37). Genes: hemE (BST27_17205, A0A1E3SFE1)
  uroporphyrinogen III + 4 H(+) = coproporphyrinogen III + 4 CO2 [RHEA:19865]
